One subsystem of Chlorella Ohadii GEM (fayazsoleymani/c_ohadii_GEM), a genome-scale metabolic model of Chlorella ohadii: 4 reactions and 1 gene.

- canthaxanthin + 2 H+ + oxygen + 2 Reduced-ferredoxins → adonirubin + H2O + 2 Oxidized-ferredoxins in the chloroplast. canthaxanthin 3-hydroxylase;beta-ring carotenoid 3-hydroxylase, encoded by KAI7837698.1. KEGG R07568.
- adonirubin + 2 H+ + oxygen + 2 Reduced-ferredoxins → (3S,3'S)-astaxanthin + H2O + 2 Oxidized-ferredoxins in the chloroplast. beta-ring carotenoid 3-hydroxylase;adonirubin 3'-hydroxylase, encoded by KAI7837698.1. KEGG R07572.
- beta-carotene + 2 H+ + oxygen + 2 Reduced-ferredoxins → beta-cryptoxanthin + H2O + 2 Oxidized-ferredoxins in the chloroplast. beta-carotene 3-hydroxylase;beta-carotene hydroxylase;/beta-carotene 3-hydroxylase, encoded by KAI7837698.1. KEGG R07558.
- beta-cryptoxanthin + 2 H+ + oxygen + 2 Reduced-ferredoxins → H2O + 2 Oxidized-ferredoxins + zeaxanthin in the chloroplast. beta-cryptoxanthin hydroxylase;beta-cryptoxanthin 3'-hydroxylase;beta-ring carotenoid 3-hydroxylase, encoded by KAI7837698.1. KEGG R07559.

Subsystem: astaxanthin biosynthesis (bacteria, fungi, algae)